Lysosome - Alistipes shahii
KEGG pathway ash04142
Organism: Alistipes shahii (Prokaryotes > Bacteria > Bacteroidota > Alistipes)
Derived from the reference map by orthology, which does not show that the pathway is active here.
Class: Cellular Processes > Transport and catabolism

Lysosomes are membrane-delimited organelles in animal cells serving as the cell's main digestive compartment to which all sorts of macromolecules are delivered for degradation. They contain more than 40 hydrolases in an acidic environment (pH of about 5). After synthesis in the ER, lysosomal enzymes are decorated with mannose-6-phosphate residues, which are recognized by mannose-6-phosphate receptors in the trans-Golgi network. They are packaged into clathrin-coated vesicles and are transported to late endosomes. Substances for digestion are acquired by the lysosomes via a series of processes including endocytosis, phagocytosis, and autophagy.

Genes:
AL1_02150: O-Glycosyl hydrolase [K01201; EC 3.2.1.45]
AL1_27260: Alpha-N-acetylglucosaminidase (NAGLU). [K01205; EC 3.2.1.50]
AL1_15860: Beta-galactosidase/beta-glucuronidase [K01195; EC 3.2.1.31]
AL1_08420: Alpha-L-fucosidase [K01206; EC 3.2.1.51]
AL1_07230: N-acetyl-beta-hexosaminidase [K12373; EC 3.2.1.52]
AL1_13760: N-acetyl-beta-hexosaminidase [K12373; EC 3.2.1.52]
AL1_13790: N-acetyl-beta-hexosaminidase [K12373; EC 3.2.1.52]
AL1_13930: N-acetyl-beta-hexosaminidase [K12373; EC 3.2.1.52]
AL1_19260: N-acetyl-beta-hexosaminidase [K12373; EC 3.2.1.52]
AL1_25080: N-acetyl-beta-hexosaminidase [K12373; EC 3.2.1.52]
AL1_05640: beta-mannosidase [K01192; EC 3.2.1.25]
AL1_00180: Arylsulfatase A and related enzymes [K01135; EC 3.1.6.12]
AL1_31000: Arylsulfatase A and related enzymes [K01565; EC 3.10.1.1]
